One subsystem of AGORA2 Anaerosalibacter massiliensis ND1, a genome-scale metabolic model of Anaerosalibacter massiliensis ND1, version 2.01: 123 reactions and 134 genes.

1. 1,2 diacylglycerol transport (extracellular to cytoplasm, n-C18:0)
   1,2-Diacyl-sn-glycerol (dioctadecanoyl, n-C18:0) [extracellular space] -> 1,2-Diacyl-sn-glycerol (dioctadecanoyl, n-C18:0) [cytosol]

2. 2-Demethylmenaquinone 8 uptake via ABC transporter
   2-Demethylmenaquinone 8 [extracellular space] + ATP [cytosol] + H2O [cytosol] -> 2-Demethylmenaquinone 8 [cytosol] + ADP [cytosol] + H+ [cytosol] + phosphate [cytosol]

3. Acetoacetate Transport via Proton Symport
   Acetoacetate [extracellular space] + H+ [extracellular space] <-> Acetoacetate [cytosol] + H+ [cytosol]
   Genes: BN1059_RS01865

4. Acetaldehyde Reversible Transport
   Acetaldehyde [extracellular space] <-> Acetaldehyde [cytosol]

5. N-Acetyl-D-glucosamine transport via PEP:Pyr PTS, EC 2.7.1.69
   N-acetyl-D-glucosamine [extracellular space] + Phosphoenolpyruvate [cytosol] -> N-acetyl-D-glucosamine 6-phosphate(2-) [cytosol] + Pyruvate [cytosol]
   Genes: BN1059_RS00335 and unknown gene and BN1059_RS09370 and BN1059_RS09370

6. adenine transport in via proton symport, reversible
   Adenine [extracellular space] + H+ [extracellular space] <-> Adenine [cytosol] + H+ [cytosol]

7. Adenosylcobalamin transport via ABC system
   Adenosylcobalamin [extracellular space] + ATP [cytosol] + H2O [cytosol] -> Adenosylcobalamin [cytosol] + ADP [cytosol] + H+ [cytosol] + phosphate [cytosol]
   Genes: BN1059_RS06445 and (BN1059_RS09130 or BN1059_RS06450) and BN1059_RS06455

8. L-alanyl-L-aspartate transport via ABC system
   L-alanyl-L-aspartate [extracellular space] + ATP [cytosol] + H2O [cytosol] -> ADP [cytosol] + L-alanyl-L-aspartate [cytosol] + H+ [cytosol] + phosphate [cytosol]
   Genes: (BN1059_RS05835 or BN1059_RS05690 or BN1059_RS07810 or BN1059_RS04770) or (BN1059_RS07800 or BN1059_RS03175 or BN1059_RS05680) or (BN1059_RS05685 or BN1059_RS05830 or BN1059_RS04765 or BN1059_RS07805) or BN1059_RS04750 or (BN1059_RS07815 or BN1059_RS05670 or BN1059_RS03185)

9. L-alanyl-L-glutamine transport via ABC system
   L-alanyl-L-glutamine [extracellular space] + ATP [cytosol] + H2O [cytosol] -> ADP [cytosol] + L-alanyl-L-glutamine [cytosol] + H+ [cytosol] + phosphate [cytosol]
   Genes: (BN1059_RS07810 or BN1059_RS04770 or BN1059_RS05690 or BN1059_RS05835) or (BN1059_RS05680 or BN1059_RS07800 or BN1059_RS03175) or (BN1059_RS05830 or BN1059_RS05685 or BN1059_RS07805 or BN1059_RS04765) or BN1059_RS04750 or (BN1059_RS03185 or BN1059_RS05670 or BN1059_RS07815)

10. L-alanyl-L-glutamate transport via ABC system
   L-alanyl-L-glutamate [extracellular space] + ATP [cytosol] + H2O [cytosol] -> ADP [cytosol] + L-alanyl-L-glutamate [cytosol] + H+ [cytosol] + phosphate [cytosol]
   Genes: (BN1059_RS05835 or BN1059_RS05690 or BN1059_RS07810 or BN1059_RS04770) or (BN1059_RS07800 or BN1059_RS03175 or BN1059_RS05680) or (BN1059_RS04765 or BN1059_RS07805 or BN1059_RS05685 or BN1059_RS05830) or BN1059_RS04750 or (BN1059_RS03185 or BN1059_RS05670 or BN1059_RS07815)

11. L-alanylglycine transport via ABC system
   L-alanylglycine [extracellular space] + ATP [cytosol] + H2O [cytosol] -> ADP [cytosol] + L-alanylglycine [cytosol] + H+ [cytosol] + phosphate [cytosol]
   Genes: (BN1059_RS05690 or BN1059_RS05835 or BN1059_RS07810 or BN1059_RS04770) or (BN1059_RS03175 or BN1059_RS07800 or BN1059_RS05680) or (BN1059_RS05830 or BN1059_RS05685 or BN1059_RS07805 or BN1059_RS04765) or BN1059_RS04750 or (BN1059_RS07815 or BN1059_RS03185 or BN1059_RS05670)

12. L-alanyl-L-histidine transport via ABC system
   L-alanyl-L-histidine [extracellular space] + ATP [cytosol] + H2O [cytosol] -> ADP [cytosol] + L-alanyl-L-histidine [cytosol] + H+ [cytosol] + phosphate [cytosol]
   Genes: (BN1059_RS07810 or BN1059_RS04770 or BN1059_RS05690 or BN1059_RS05835) or (BN1059_RS05680 or BN1059_RS07800 or BN1059_RS03175) or (BN1059_RS05830 or BN1059_RS05685 or BN1059_RS04765 or BN1059_RS07805) or BN1059_RS04750 or (BN1059_RS07815 or BN1059_RS03185 or BN1059_RS05670)

13. L-alanyl-L-leucine transport via ABC system
   L-alanyl-L-leucine [extracellular space] + ATP [cytosol] + H2O [cytosol] -> ADP [cytosol] + L-alanyl-L-leucine [cytosol] + H+ [cytosol] + phosphate [cytosol]
   Genes: (BN1059_RS04770 or BN1059_RS07810 or BN1059_RS05835 or BN1059_RS05690) or (BN1059_RS07800 or BN1059_RS03175 or BN1059_RS05680) or (BN1059_RS07805 or BN1059_RS04765 or BN1059_RS05830 or BN1059_RS05685) or BN1059_RS04750 or (BN1059_RS07815 or BN1059_RS03185 or BN1059_RS05670)

14. L-alanyl-L-threonine transport via ABC system
   L-alanyl-L-threonine [extracellular space] + ATP [cytosol] + H2O [cytosol] -> ADP [cytosol] + L-alanyl-L-threonine [cytosol] + H+ [cytosol] + phosphate [cytosol]
   Genes: (BN1059_RS05835 or BN1059_RS05690 or BN1059_RS07810 or BN1059_RS04770) or (BN1059_RS05680 or BN1059_RS03175 or BN1059_RS07800) or (BN1059_RS05830 or BN1059_RS05685 or BN1059_RS07805 or BN1059_RS04765) or BN1059_RS04750 or (BN1059_RS03185 or BN1059_RS05670 or BN1059_RS07815)

15. L-Alanine Reversible Transport via Proton Symport
   L-alanine [extracellular space] + H+ [extracellular space] <-> L-alanine [cytosol] + H+ [cytosol]
   Genes: BN1059_RS12690

16. arbutin transport via PEP:Pyr PTS
   Arbutin [extracellular space] + Phosphoenolpyruvate [cytosol] -> Arbutin 6-phosphate [cytosol] + Pyruvate [cytosol]
   Genes: unknown gene and BN1059_RS00335 and unknown genes

17. L-arabinose transport via ABC system, EC 3.6.3.17
   L-arabinose [extracellular space] + ATP [cytosol] + H2O [cytosol] -> ADP [cytosol] + L-arabinose [cytosol] + H+ [cytosol] + phosphate [cytosol]
   Genes: BN1059_RS15560 and unknown gene and BN1059_RS15565

18. L arginine transport in via proton symport
   L-arginine [extracellular space] + H+ [extracellular space] -> L-arginine [cytosol] + H+ [cytosol]

19. Y+Lat2 Utilized Transport
   L-arginine [extracellular space] + Ornithine [cytosol] <-> L-arginine [cytosol] + Ornithine [extracellular space]
   Genes: BN1059_RS03710

20. arsenobetaine transport in via proton symport
   Arsenobetaine [extracellular space] + H+ [extracellular space] <-> Arsenobetaine [cytosol] + H+ [cytosol]
   Genes: BN1059_RS08935

21. L-asparagine reversible transport via proton symport
   L-asparagine [extracellular space] + H+ [extracellular space] <-> L-asparagine [cytosol] + H+ [cytosol]

22. Transport of (R)-3-hydroxybutanoate [extraorganism-cytosol](passive)
   (R)-3-hydroxybutyrate [extracellular space] <-> (R)-3-hydroxybutyrate [cytosol]
   Genes: BN1059_RS04440 or BN1059_RS03390 or BN1059_RS15615

23. Biotin transport via ABC system
   ATP [cytosol] + Biotin [extracellular space] + H2O [cytosol] -> ADP [cytosol] + Biotin [cytosol] + H+ [cytosol] + phosphate [cytosol]
   Genes: BN1059_RS06845

24. Butyrate Transport via Proton Symport, Reversible
   Butyrate [extracellular space] + H+ [extracellular space] <-> Butyrate [cytosol] + H+ [cytosol]
   Genes: BN1059_RS01865

25. Calcium transport via proton antiport, irreversible
   calcium(2+) [extracellular space] + H+ [cytosol] -> calcium(2+) [cytosol] + H+ [extracellular space]

26. Cob(1)alamin transport via ABC system, EC 3.6.3.33
   ATP [cytosol] + Cob(I)alamin [extracellular space] + H2O [cytosol] -> ADP [cytosol] + Cob(I)alamin [cytosol] + H+ [cytosol] + phosphate [cytosol]
   Genes: (BN1059_RS06450 or BN1059_RS09130) and BN1059_RS06445 and unknown gene and BN1059_RS06455

27. Cob(II)alamin transport via ABC system
   ATP [cytosol] + Cob(II)alamin [extracellular space] + H2O [cytosol] -> ADP [cytosol] + Cob(II)alamin [cytosol] + H+ [cytosol] + phosphate [cytosol]
   Genes: BN1059_RS06445 and (BN1059_RS09130 or BN1059_RS06450) and BN1059_RS06455

28. cadmium transport out via ABC system, EC 3.6.3.3, 3.6.3.46
   ATP [cytosol] + Cadmium [cytosol] + H2O [cytosol] -> ADP [cytosol] + Cadmium [extracellular space] + H+ [cytosol] + phosphate [cytosol]
   Genes: BN1059_RS05860 or BN1059_RS03915

29. cellobiose transport via PEPPyr PTS
   cellobiose [extracellular space] + Phosphoenolpyruvate [cytosol] -> 6-Phospho-beta-D-glucosyl-(1,4)-D-glucose [cytosol] + Pyruvate [cytosol]
   Genes: ((BN1059_RS12395 or BN1059_RS04835 or BN1059_RS01645 or BN1059_RS04125 or BN1059_RS14855 or BN1059_RS15815 or BN1059_RS15370) and (BN1059_RS15800 or BN1059_RS15345 or BN1059_RS04855 or BN1059_RS14865 or BN1059_RS04115)) or (BN1059_RS04830 or BN1059_RS14870 or BN1059_RS15810 or BN1059_RS12390 or BN1059_RS04130)

30. L-cysteinylglycine transport via ABC system
   ATP [cytosol] + L-cysteinylglycine [extracellular space] + H2O [cytosol] -> ADP [cytosol] + L-cysteinylglycine [cytosol] + H+ [cytosol] + phosphate [cytosol]
   Genes: (BN1059_RS04770 or BN1059_RS07810 or BN1059_RS05835 or BN1059_RS05690) or (BN1059_RS03175 or BN1059_RS07800 or BN1059_RS05680) or (BN1059_RS05830 or BN1059_RS05685 or BN1059_RS07805 or BN1059_RS04765) or BN1059_RS04750 or (BN1059_RS03185 or BN1059_RS05670 or BN1059_RS07815)

31. CO2 Transporter via Diffusion
   CO2 [extracellular space] <-> CO2 [cytosol]

32. cobalt transport in/out via permease (no H+)
   Co2+ [cytosol] <-> Co2+ [extracellular space]

33. chromate transport out via proton antiport
   chromate [cytosol] + H+ [extracellular space] <-> chromate [extracellular space] + H+ [cytosol]
   Genes: BN1059_RS05200 or BN1059_RS01940 or BN1059_RS01945 or BN1059_RS05195

34. D-Alanine Transport via Proton Symport
   D-alanine [extracellular space] + H+ [extracellular space] <-> D-alanine [cytosol] + H+ [cytosol]
   Genes: BN1059_RS12690

35. M-diaminopimelic acid ABC transport
   meso-2,6-Diaminoheptanedioate [extracellular space] + ATP [cytosol] + H2O [cytosol] -> meso-2,6-Diaminoheptanedioate [cytosol] + ADP [cytosol] + H+ [cytosol] + phosphate [cytosol]

36. Deoxyribose transport via ABC system
   ATP [cytosol] + 2-deoxy-D-ribose [extracellular space] + H2O [cytosol] -> ADP [cytosol] + 2-deoxy-D-ribose [cytosol] + H+ [cytosol] + phosphate [cytosol]
   Genes: BN1059_RS06520 and BN1059_RS06515 and BN1059_RS06530 and BN1059_RS06525

37. Ethanolamine transport in via proton symport
   Ethanolamine [extracellular space] + H+ [extracellular space] -> Ethanolamine [cytosol] + H+ [cytosol]
   Genes: BN1059_RS07230

38. ethanol reversible transport via proton symport
   Ethanol [extracellular space] + H+ [extracellular space] <-> Ethanol [cytosol] + H+ [cytosol]

39. iron (II) transport via ABC system
   ATP [cytosol] + Fe2+ [extracellular space] + H2O [cytosol] -> ADP [cytosol] + Fe2+ [cytosol] + H+ [cytosol] + phosphate [cytosol]
   Genes: BN1059_RS03930 or BN1059_RS00265

40. iron (III) transport via ABC system, EC 3.6.3.30
   ATP [cytosol] + Fe3+ [extracellular space] + H2O [cytosol] -> ADP [cytosol] + Fe3+ [cytosol] + H+ [cytosol] + phosphate [cytosol]

41. Ferrichrome transport via ABC module
   ATP [cytosol] + Ferrichrome [extracellular space] + H2O [cytosol] -> ADP [cytosol] + Ferrichrome [cytosol] + H+ [cytosol] + phosphate [cytosol]
   Genes: BN1059_RS02455 and unknown genes

42. Folate Transport via Proton Symport
   Folate [extracellular space] + H+ [extracellular space] <-> Folate [cytosol] + H+ [cytosol]

43. formate transport in via proton symport
   Formate [extracellular space] + H+ [extracellular space] <-> Formate [cytosol] + H+ [cytosol]
   Genes: BN1059_RS03290

44. D-fructose transport via PEP:Pyr PTS
   D-Fructose [extracellular space] + Phosphoenolpyruvate [cytosol] -> D-Fructose 1-phosphate [cytosol] + Pyruvate [cytosol]
   Genes: (BN1059_RS08025 or BN1059_RS15715 or BN1059_RS03855) and unknown gene and BN1059_RS00335 and unknown gene and (BN1059_RS15715 or BN1059_RS03855)

45. Galactitol transport via PEP:Pyr PTS
   galactitol [extracellular space] + Phosphoenolpyruvate [cytosol] -> Galactitol 1-phosphate [cytosol] + Pyruvate [cytosol]
   Genes: BN1059_RS00335 and unknown gene and (BN1059_RS04885 or BN1059_RS15465) and (BN1059_RS04910 or BN1059_RS15475 or BN1059_RS15400 or BN1059_RS04725) and (BN1059_RS04915 or BN1059_RS15470)

46. D-glucosamine transport via PEP:Pyr PTS
   D-Glucosamine [extracellular space] + Phosphoenolpyruvate [cytosol] -> D-Glucosamine 6-phosphate [cytosol] + Pyruvate [cytosol]
   Genes: BN1059_RS00335 and unknown gene

47. D-glucose transport via ABC system, EC 3.6.3.17
   ATP [cytosol] + D-glucose [extracellular space] + H2O [cytosol] -> ADP [cytosol] + D-glucose [cytosol] + H+ [cytosol] + phosphate [cytosol]
   Genes: BN1059_RS15565 and unknown gene and BN1059_RS15560

48. D-glucose transport via PEP:Pyr PTS
   D-glucose [extracellular space] + Phosphoenolpyruvate [cytosol] -> D-Glucose 6-phosphate [cytosol] + Pyruvate [cytosol]
   Genes: (unknown gene and BN1059_RS14400 and unknown genes and BN1059_RS14400 and BN1059_RS00335 and unknown genes or (BN1059_RS15860 and BN1059_RS15860)

49. L-glutamate transport via proton symport, reversible
   L-glutamate [extracellular space] + H+ [extracellular space] <-> L-glutamate [cytosol] + H+ [cytosol]
   Genes: BN1059_RS15450 or BN1059_RS07280

50. Glycyl-L-asparagine transport via ABC system
   ATP [cytosol] + Glycyl-L-asparagine [extracellular space] + H2O [cytosol] -> ADP [cytosol] + Glycyl-L-asparagine [cytosol] + H+ [cytosol] + phosphate [cytosol]
   Genes: (BN1059_RS04770 or BN1059_RS07810 or BN1059_RS05690 or BN1059_RS05835) or (BN1059_RS05680 or BN1059_RS07800 or BN1059_RS03175) or (BN1059_RS05830 or BN1059_RS05685 or BN1059_RS04765 or BN1059_RS07805) or BN1059_RS04750 or (BN1059_RS07815 or BN1059_RS05670 or BN1059_RS03185)

51. Glycyl-L-aspartate transport via ABC system
   ATP [cytosol] + Glycyl-L-aspartate [extracellular space] + H2O [cytosol] -> ADP [cytosol] + Glycyl-L-aspartate [cytosol] + H+ [cytosol] + phosphate [cytosol]
   Genes: (BN1059_RS07810 or BN1059_RS04770 or BN1059_RS05835 or BN1059_RS05690) or (BN1059_RS05680 or BN1059_RS03175 or BN1059_RS07800) or (BN1059_RS07805 or BN1059_RS04765 or BN1059_RS05830 or BN1059_RS05685) or BN1059_RS04750 or (BN1059_RS05670 or BN1059_RS03185 or BN1059_RS07815)

52. Glycine betaine transport via ABC system
   ATP [cytosol] + glycine betaine [extracellular space] + H2O [cytosol] -> ADP [cytosol] + glycine betaine [cytosol] + H+ [cytosol] + phosphate [cytosol]
   Genes: BN1059_RS02165

53. Glycine betaine transport via proton symport, reversible
   glycine betaine [extracellular space] + H+ [extracellular space] <-> glycine betaine [cytosol] + H+ [cytosol]
   Genes: BN1059_RS08935

54. Gly-Cys ABC transporter
   ATP [cytosol] + Gly-Cys [extracellular space] + H2O [cytosol] -> ADP [cytosol] + Gly-Cys [cytosol] + H+ [cytosol] + phosphate [cytosol]
   Genes: (BN1059_RS05835 or BN1059_RS05690 or BN1059_RS07810 or BN1059_RS04770) or (BN1059_RS05680 or BN1059_RS03175 or BN1059_RS07800) or (BN1059_RS04765 or BN1059_RS07805 or BN1059_RS05830 or BN1059_RS05685) or BN1059_RS04750 or (BN1059_RS07815 or BN1059_RS05670 or BN1059_RS03185)

55. Glycerol Transport via Channel
   Glycerol [cytosol] <-> Glycerol [extracellular space]
   Genes: BN1059_RS08700

56. Glycyl-L-glutamine transport via ABC system
   ATP [cytosol] + Glycyl-L-glutamine [extracellular space] + H2O [cytosol] -> ADP [cytosol] + Glycyl-L-glutamine [cytosol] + H+ [cytosol] + phosphate [cytosol]
   Genes: (BN1059_RS05835 or BN1059_RS05690 or BN1059_RS04770 or BN1059_RS07810) or (BN1059_RS07800 or BN1059_RS03175 or BN1059_RS05680) or (BN1059_RS04765 or BN1059_RS07805 or BN1059_RS05685 or BN1059_RS05830) or BN1059_RS04750 or (BN1059_RS05670 or BN1059_RS03185 or BN1059_RS07815)

57. Glycyl-L-glutamate transport via ABC system
   ATP [cytosol] + Glycyl-L-glutamate [extracellular space] + H2O [cytosol] -> ADP [cytosol] + Glycyl-L-glutamate [cytosol] + H+ [cytosol] + phosphate [cytosol]
   Genes: (BN1059_RS05690 or BN1059_RS05835 or BN1059_RS04770 or BN1059_RS07810) or (BN1059_RS03175 or BN1059_RS07800 or BN1059_RS05680) or (BN1059_RS07805 or BN1059_RS04765 or BN1059_RS05685 or BN1059_RS05830) or BN1059_RS04750 or (BN1059_RS03185 or BN1059_RS05670 or BN1059_RS07815)

58. Transport of Glycylleucine by the Apical Pept1 Amino Acid Transporters
   Glycylleucine [extracellular space] + H+ [extracellular space] -> Glycylleucine [cytosol] + H+ [cytosol]
   Genes: (BN1059_RS05835 or BN1059_RS05690 or BN1059_RS07810 or BN1059_RS04770) or (BN1059_RS05680 or BN1059_RS07800 or BN1059_RS03175) or (BN1059_RS04765 or BN1059_RS07805 or BN1059_RS05685 or BN1059_RS05830) or BN1059_RS04750 or (BN1059_RS05670 or BN1059_RS03185 or BN1059_RS07815)

59. Glycyl-L-methionine transport via ABC system
   ATP [cytosol] + Glycyl-L-methionine [extracellular space] + H2O [cytosol] -> ADP [cytosol] + Glycyl-L-methionine [cytosol] + H+ [cytosol] + phosphate [cytosol]
   Genes: (BN1059_RS05690 or BN1059_RS05835 or BN1059_RS07810 or BN1059_RS04770) or (BN1059_RS05680 or BN1059_RS03175 or BN1059_RS07800) or (BN1059_RS04765 or BN1059_RS07805 or BN1059_RS05830 or BN1059_RS05685) or BN1059_RS04750 or (BN1059_RS07815 or BN1059_RS03185 or BN1059_RS05670)

60. Glycyl-L-phenylalanine transport via ABC system
   ATP [cytosol] + Glycylphenylalanine [extracellular space] + H2O [cytosol] -> ADP [cytosol] + Glycylphenylalanine [cytosol] + H+ [cytosol] + phosphate [cytosol]
   Genes: (BN1059_RS04770 or BN1059_RS07810 or BN1059_RS05690 or BN1059_RS05835) or (BN1059_RS03175 or BN1059_RS07800 or BN1059_RS05680) or (BN1059_RS04765 or BN1059_RS07805 or BN1059_RS05830 or BN1059_RS05685) or BN1059_RS04750 or (BN1059_RS07815 or BN1059_RS03185 or BN1059_RS05670)

61. Glycyl-L-proline transport via ABC system
   ATP [cytosol] + Glycylproline [extracellular space] + H2O [cytosol] -> ADP [cytosol] + Glycylproline [cytosol] + H+ [cytosol] + phosphate [cytosol]
   Genes: (BN1059_RS05690 or BN1059_RS05835 or BN1059_RS04770 or BN1059_RS07810) or (BN1059_RS03175 or BN1059_RS07800 or BN1059_RS05680) or (BN1059_RS07805 or BN1059_RS04765 or BN1059_RS05830 or BN1059_RS05685) or BN1059_RS04750 or (BN1059_RS07815 or BN1059_RS05670 or BN1059_RS03185)

62. Glycyl-L-tyrosine transport via ABC system
   ATP [cytosol] + Glycyl-L-tyrosine [extracellular space] + H2O [cytosol] -> ADP [cytosol] + Glycyl-L-tyrosine [cytosol] + H+ [cytosol] + phosphate [cytosol]
   Genes: (BN1059_RS07810 or BN1059_RS04770 or BN1059_RS05690 or BN1059_RS05835) or (BN1059_RS07800 or BN1059_RS03175 or BN1059_RS05680) or (BN1059_RS07805 or BN1059_RS04765 or BN1059_RS05685 or BN1059_RS05830) or BN1059_RS04750 or (BN1059_RS07815 or BN1059_RS05670 or BN1059_RS03185)

63. glycine reversible transport via sodium symport
   Glycine [extracellular space] + Sodium [extracellular space] <-> Glycine [cytosol] + Sodium [cytosol]
   Genes: BN1059_RS03285 or BN1059_RS15540

64. H2O Transport via Diffusion
   H2O [extracellular space] <-> H2O [cytosol]

65. Heme transport via ABC system, EC 3.6.3.41
   ATP [cytosol] + H2O [cytosol] + Protoheme [extracellular space] -> ADP [cytosol] + H+ [cytosol] + Protoheme [cytosol] + phosphate [cytosol]

66. Mercury (Hg+2) ABC transporter
   ATP [cytosol] + H2O [cytosol] + Hg2+ [cytosol] -> ADP [cytosol] + H+ [cytosol] + Hg2+ [extracellular space] + phosphate [cytosol]
   Genes: BN1059_RS05860 or BN1059_RS03915

67. L-histidine reversible transport via proton symport
   H+ [extracellular space] + L-histidine [extracellular space] <-> H+ [cytosol] + L-histidine [cytosol]

68. Hypoxanthine Transport
   Hypoxanthine [extracellular space] <-> Hypoxanthine [cytosol]
   Genes: BN1059_RS01135 or BN1059_RS14950

69. L-isoleucine reversible transport via proton symport
   H+ [extracellular space] + L-isoleucine [extracellular space] <-> H+ [cytosol] + L-isoleucine [cytosol]
   Genes: BN1059_RS14355 or BN1059_RS01095

70. lactose transport via ABC system (import)
   ATP [cytosol] + H2O [cytosol] + Lactose [extracellular space] -> ADP [cytosol] + H+ [cytosol] + Lactose [cytosol] + phosphate [cytosol]

71. L-leucine reversible transport via proton symport
   H+ [extracellular space] + L-leucine [extracellular space] <-> H+ [cytosol] + L-leucine [cytosol]
   Genes: BN1059_RS01095 or BN1059_RS14355

72. maltohexaose transport via ABC system
   ATP [cytosol] + H2O [cytosol] + Maltohexaose [extracellular space] -> ADP [cytosol] + H+ [cytosol] + Maltohexaose [cytosol] + phosphate [cytosol]
   Genes: BN1059_RS15570 or BN1059_RS15555

73. Maltotriose transport via ABC system, EC 3.6.3
   ATP [cytosol] + H2O [cytosol] + maltotriose [extracellular space] -> ADP [cytosol] + H+ [cytosol] + maltotriose [cytosol] + phosphate [cytosol]
   Genes: BN1059_RS15555 and BN1059_RS15570 and unknown genes

74. maltose transport via ABC system, EC 3.6.3.19
   ATP [cytosol] + H2O [cytosol] + Maltose [extracellular space] -> ADP [cytosol] + H+ [cytosol] + Maltose [cytosol] + phosphate [cytosol]
   Genes: BN1059_RS15555 or (BN1059_RS15565 and unknown gene and BN1059_RS15560) or (unknown gene and BN1059_RS15570 and unknown gene)

75. maltose transport via PEP:Pyr PTS
   Maltose [extracellular space] + Phosphoenolpyruvate [cytosol] -> Maltose 6-phosphate [cytosol] + Pyruvate [cytosol]
   Genes: BN1059_RS15860 and unknown gene and BN1059_RS15860 and BN1059_RS00335

76. D-mannose transport via PEP:Pyr PTS
   D-Mannose [extracellular space] + Phosphoenolpyruvate [cytosol] -> D-Mannose 6-phosphate [cytosol] + Pyruvate [cytosol]
   Genes: (BN1059_RS15690 or BN1059_RS03105) or ((BN1059_RS03115 or BN1059_RS08035) and (BN1059_RS08035 or BN1059_RS03120) and BN1059_RS00335 and (BN1059_RS03110 or BN1059_RS08035) and unknown gene)

77. L-methionyl-L-alanine transport via ABC system
   ATP [cytosol] + H2O [cytosol] + L-methionyl-L-alanine [extracellular space] -> ADP [cytosol] + H+ [cytosol] + L-methionyl-L-alanine [cytosol] + phosphate [cytosol]
   Genes: (BN1059_RS05835 or BN1059_RS05690 or BN1059_RS04770 or BN1059_RS07810) or (BN1059_RS05680 or BN1059_RS03175 or BN1059_RS07800) or (BN1059_RS05685 or BN1059_RS05830 or BN1059_RS04765 or BN1059_RS07805) or BN1059_RS04750 or (BN1059_RS05670 or BN1059_RS03185 or BN1059_RS07815)

78. D-methionine transport via ABC system
   ATP [cytosol] + H2O [cytosol] + D-Methionine [extracellular space] -> ADP [cytosol] + H+ [cytosol] + D-Methionine [cytosol] + phosphate [cytosol]
   Genes: BN1059_RS14550 and BN1059_RS14555 and unknown gene

79. L-methionine S-oxide transport via ABC system
   ATP [cytosol] + H2O [cytosol] + L-Methionine Sulfoxide [extracellular space] -> ADP [cytosol] + H+ [cytosol] + L-Methionine Sulfoxide [cytosol] + phosphate [cytosol]
   Genes: BN1059_RS14550 and BN1059_RS14555 and unknown gene

80. L-methionine R-oxide transport via ABC system
   ATP [cytosol] + H2O [cytosol] + L-methionine-R-sulfoxide [extracellular space] -> ADP [cytosol] + H+ [cytosol] + L-methionine-R-sulfoxide [cytosol] + phosphate [cytosol]
   Genes: unknown gene and BN1059_RS14555 and BN1059_RS14550

81. L-methionine transport via ABC system
   ATP [cytosol] + H2O [cytosol] + L-methionine [extracellular space] -> ADP [cytosol] + H+ [cytosol] + L-methionine [cytosol] + phosphate [cytosol]
   Genes: BN1059_RS14555 and unknown gene and BN1059_RS14550

82. magnesium transport via ABC system, EC 3.6.3.2
   ATP [cytosol] + H2O [cytosol] + magnesium [extracellular space] -> ADP [cytosol] + H+ [cytosol] + magnesium [cytosol] + phosphate [cytosol]

83. mannitol transport via PEP:Pyr PTS
   D-Mannitol [extracellular space] + Phosphoenolpyruvate [cytosol] -> D-Mannitol 1-phosphate [cytosol] + Pyruvate [cytosol]
   Genes: (BN1059_RS05800 or BN1059_RS04960) and unknown gene and (BN1059_RS04960 or BN1059_RS05800) and BN1059_RS00335 and unknown gene

84. manganese transport via ABC system, EC 3.6.3.35
   ATP [cytosol] + H2O [cytosol] + Mn2+ [extracellular space] -> ADP [cytosol] + H+ [cytosol] + Mn2+ [cytosol] + phosphate [cytosol]
   Genes: BN1059_RS07585 and BN1059_RS07600 and BN1059_RS07590 and BN1059_RS07595

85. Nicotinic acid transport by proton symport reversible
   H+ [cytosol] + Nicotinate [cytosol] <-> H+ [extracellular space] + Nicotinate [extracellular space]

86. Sodium Proton Antiporter (H:Na Is 1:1)
   H+ [extracellular space] + Sodium [cytosol] <-> H+ [cytosol] + Sodium [extracellular space]
   Genes: (BN1059_RS04865 or BN1059_RS04470 or BN1059_RS03325) or ((BN1059_RS01895 or BN1059_RS08090 or BN1059_RS08590 or BN1059_RS04005 or BN1059_RS01900 or BN1059_RS14300) and (BN1059_RS04470 or BN1059_RS04865 or BN1059_RS03325))

87. Transport of Ammonium ion, EC 3.2.1.18
   Ammonium [extracellular space] <-> Ammonium [cytosol]

88. nitrate transport in via proton symport
   H+ [extracellular space] + Nitrate [extracellular space] -> H+ [cytosol] + Nitrate [cytosol]

89. O2 transport in via diffusion
   O2 [extracellular space] -> O2 [cytosol]

90. Lead (Pb+2) ABC transporter
   ATP [cytosol] + H2O [cytosol] + Lead [cytosol] -> ADP [cytosol] + H+ [cytosol] + Lead [extracellular space] + phosphate [cytosol]
   Genes: BN1059_RS05860 or BN1059_RS03915

91. L-phenylalanine reversible transport via proton symport
   H+ [extracellular space] + L-phenylalanine [extracellular space] <-> H+ [cytosol] + L-phenylalanine [cytosol]

92. phosphate transport via ABC system, EC 3.6.3.27
   ATP [cytosol] + H2O [cytosol] + phosphate [extracellular space] -> ADP [cytosol] + H+ [cytosol] + 2 phosphate [cytosol]
   Genes: BN1059_RS09465 and BN1059_RS09470 and BN1059_RS09475 and BN1059_RS09480

93. PIt7ir
   3 Sodium [extracellular space] + phosphate [extracellular space] -> 3 Sodium [cytosol] + phosphate [cytosol]
   Genes: BN1059_RS06430

94. Pantothenate transport via ECF transporter
   ATP [cytosol] + H2O [cytosol] + (R)-Pantothenate [extracellular space] -> ADP [cytosol] + H+ [cytosol] + phosphate [cytosol] + (R)-Pantothenate [cytosol]

95. L-proline transport via ABC system
   ATP [cytosol] + H2O [cytosol] + L-proline [extracellular space] -> ADP [cytosol] + H+ [cytosol] + phosphate [cytosol] + L-proline [cytosol]
   Genes: BN1059_RS02165

96. Putrescine-ABC transport, EC 3.6.3.31
   ATP [cytosol] + H2O [cytosol] + Putrescine [extracellular space] -> ADP [cytosol] + H+ [cytosol] + phosphate [cytosol] + Putrescine [cytosol]
   Genes: unknown gene and BN1059_RS08405 and BN1059_RS08390 and unknown genes and BN1059_RS08395 and BN1059_RS08400

97. riboflavin transport in via proton symport reversible
   H+ [extracellular space] + Riboflavin [extracellular space] <-> H+ [cytosol] + Riboflavin [cytosol]
   Genes: BN1059_RS01400

98. salicin transport via PEP:Pyr PTS
   Phosphoenolpyruvate [cytosol] + Salicin [extracellular space] -> Pyruvate [cytosol] + Salicin 6-phosphate [cytosol]
   Genes: unknown gene and BN1059_RS00335 and unknown genes

99. D sorbitol transport via PEPPyr PTS
   Phosphoenolpyruvate [cytosol] + D-glucitol [extracellular space] -> Pyruvate [cytosol] + D-Sorbitol 6-phosphate [cytosol]
   Genes: BN1059_RS11870 and unknown gene and BN1059_RS11860 and BN1059_RS11865 and BN1059_RS00335

100. L-serine reversible transport via proton symport
   H+ [extracellular space] + L-serine [extracellular space] <-> H+ [cytosol] + L-serine [cytosol]

101. Siroheme transport via ABC system
   ATP [cytosol] + H2O [cytosol] + Siroheme [extracellular space] -> ADP [cytosol] + H+ [cytosol] + phosphate [cytosol] + Siroheme [cytosol]

102. sulfate transport in via proton symport
   H+ [extracellular space] + sulfate [extracellular space] <-> H+ [cytosol] + sulfate [cytosol]

103. spermidine transport via ABC system, EC 3.6.3.31
   ATP [cytosol] + H2O [cytosol] + Spermidine [extracellular space] -> ADP [cytosol] + H+ [cytosol] + phosphate [cytosol] + Spermidine [cytosol]
   Genes: BN1059_RS08395 and unknown gene and BN1059_RS08400 and unknown gene and BN1059_RS08390 and BN1059_RS08405 and unknown gene

104. succinate transport via proton symport
   H+ [extracellular space] + Succinate [extracellular space] <-> H+ [cytosol] + Succinate [cytosol]

105. sucrose transport via PEP:Pyr PTS, EC 2.7.1.69
   Phosphoenolpyruvate [cytosol] + Sucrose [extracellular space] -> Pyruvate [cytosol] + Sucrose 6-phosphate [cytosol]
   Genes: unknown genes and BN1059_RS00335 and unknown gene

106. Thymidine Transport in via Proton Symport Reversible
   H+ [extracellular space] + Thymidine [extracellular space] <-> H+ [cytosol] + Thymidine [cytosol]

107. Thiamine Transport in via Proton Antiport
   H+ [cytosol] + Thiamin [extracellular space] <-> H+ [extracellular space] + Thiamin [cytosol]

108. trehalose transport via PEP:Pyr PTS, EC 2.7.1.69
   Phosphoenolpyruvate [cytosol] + Trehalose [extracellular space] -> Pyruvate [cytosol] + alpha,alpha-Trehalose 6-phosphate [cytosol]
   Genes: unknown genes and BN1059_RS00335 and unknown gene

109. L-tryptophan reversible transport via proton symport
   H+ [extracellular space] + L-tryptophan [extracellular space] <-> H+ [cytosol] + L-tryptophan [cytosol]
   Genes: BN1059_RS14700

110. L-tyrosine reversible transport via proton symport
   H+ [extracellular space] + L-tyrosine [extracellular space] <-> H+ [cytosol] + L-tyrosine [cytosol]

111. uracil transport in via proton symport
   H+ [extracellular space] + uracil [extracellular space] -> H+ [cytosol] + uracil [cytosol]
   Genes: BN1059_RS11900

112. L-valine reversible transport via proton symport
   H+ [extracellular space] + L-valine [extracellular space] <-> H+ [cytosol] + L-valine [cytosol]
   Genes: BN1059_RS14355 or BN1059_RS01095

113. xanthine transport in via proton symport
   H+ [extracellular space] + Xanthine [extracellular space] -> H+ [cytosol] + Xanthine [cytosol]
   Genes: BN1059_RS09100

114. D-xylose transport via ABC system
   ATP [cytosol] + H2O [cytosol] + aldehydo-D-xylose [extracellular space] -> ADP [cytosol] + H+ [cytosol] + phosphate [cytosol] + aldehydo-D-xylose [cytosol]

115. zinc transport via ABC system, EC 3.6.3.5
   ATP [cytosol] + H2O [cytosol] + Zinc [extracellular space] -> ADP [cytosol] + H+ [cytosol] + phosphate [cytosol] + Zinc [cytosol]
   Genes: BN1059_RS02425 and unknown gene and BN1059_RS02435

116. Major Facilitator (Mfs) Tcdb:2.A.18.6.3
   L-glutamate [extracellular space] + Sodium [extracellular space] -> L-glutamate [cytosol] + Sodium [cytosol]
   Genes: (BN1059_RS07280 or BN1059_RS15450) or BN1059_RS00260

117. Major Facilitator(MFS) TCDB:2.A.1.14.6
   Chloride [extracellular space] <-> Chloride [cytosol]

118. Copper transport via ABC system, EC 3.6.3.4
   ATP [cytosol] + Cu2+ [extracellular space] + H2O [cytosol] -> ADP [cytosol] + Cu2+ [cytosol] + H+ [cytosol] + phosphate [cytosol]
   Genes: BN1059_RS03915 or BN1059_RS05860

119. Copper export via ATPase, EC 3.6.3, 3.6.3.4
   ATP [cytosol] + Cu2+ [cytosol] + H2O [cytosol] -> ADP [cytosol] + Cu2+ [extracellular space] + H+ [cytosol] + phosphate [cytosol]
   Genes: BN1059_RS03915 or BN1059_RS05860

120. potassium transport via uniport reversible (facilitated diffusion)
   potassium [extracellular space] <-> potassium [cytosol]

121. potassium proton antiporter irreversible
   H+ [extracellular space] + potassium [cytosol] -> H+ [cytosol] + potassium [extracellular space]
   Genes: BN1059_RS15090 or BN1059_RS02110 or (BN1059_RS02115 or BN1059_RS15095)

122. D-ribose transport out via ABC system
   ATP [cytosol] + H2O [cytosol] + D-ribose [cytosol] -> ADP [cytosol] + H+ [cytosol] + phosphate [cytosol] + D-ribose [extracellular space]
   Genes: BN1059_RS06520 and BN1059_RS06515 and BN1059_RS06530 and BN1059_RS06525

123. D-ribose transport via ABC system, EC 3.6.3.17
   ATP [cytosol] + H2O [cytosol] + D-ribose [extracellular space] -> ADP [cytosol] + H+ [cytosol] + phosphate [cytosol] + D-ribose [cytosol]
   Genes: BN1059_RS06530 and BN1059_RS06525 and BN1059_RS06520 and BN1059_RS06515

Genes: BN1059_RS01865, BN1059_RS00335, BN1059_RS09370, BN1059_RS06445, BN1059_RS09130, BN1059_RS06450, BN1059_RS06455, BN1059_RS05835, BN1059_RS05690, BN1059_RS07810, BN1059_RS04770, BN1059_RS07800, BN1059_RS03175, BN1059_RS05680, BN1059_RS05685, BN1059_RS05830, BN1059_RS04765, BN1059_RS07805, BN1059_RS04750, BN1059_RS07815, BN1059_RS05670, BN1059_RS03185, BN1059_RS12690, BN1059_RS15560, BN1059_RS15565, BN1059_RS08935, BN1059_RS04440, BN1059_RS03390, BN1059_RS15615, BN1059_RS06845, BN1059_RS05860, BN1059_RS03915, BN1059_RS12395, BN1059_RS04835, BN1059_RS01645, BN1059_RS04125, BN1059_RS14855, BN1059_RS15815, BN1059_RS15370, BN1059_RS15800, BN1059_RS15345, BN1059_RS04855, BN1059_RS14865, BN1059_RS04115, BN1059_RS04830, BN1059_RS14870, BN1059_RS15810, BN1059_RS12390, BN1059_RS04130, BN1059_RS05200, BN1059_RS01940, BN1059_RS01945, BN1059_RS05195, BN1059_RS06520, BN1059_RS06515, BN1059_RS06530, BN1059_RS06525, BN1059_RS07230, BN1059_RS03930, BN1059_RS00265, BN1059_RS02455, BN1059_RS03290, BN1059_RS08025, BN1059_RS15715, BN1059_RS03855, BN1059_RS04885, BN1059_RS15465, BN1059_RS04910, BN1059_RS15475, BN1059_RS15400, BN1059_RS04725, BN1059_RS04915, BN1059_RS15470, BN1059_RS14400, BN1059_RS15860, BN1059_RS15450, BN1059_RS07280, BN1059_RS02165, BN1059_RS08700, BN1059_RS03285, BN1059_RS15540, BN1059_RS01135, BN1059_RS14950, BN1059_RS14355, BN1059_RS01095, BN1059_RS15090, BN1059_RS02110, BN1059_RS02115, BN1059_RS15095, BN1059_RS15570, BN1059_RS15555, BN1059_RS15690, BN1059_RS03105, BN1059_RS03115, BN1059_RS08035, BN1059_RS03120, BN1059_RS03110, BN1059_RS14550, BN1059_RS14555, BN1059_RS05800, BN1059_RS04960, BN1059_RS07585, BN1059_RS07600, BN1059_RS07590, BN1059_RS07595, BN1059_RS04865, BN1059_RS04470, BN1059_RS03325, BN1059_RS01895, BN1059_RS08090, BN1059_RS08590, BN1059_RS04005, BN1059_RS01900, BN1059_RS14300, BN1059_RS09465, BN1059_RS09470, BN1059_RS09475, BN1059_RS09480, BN1059_RS06430, BN1059_RS08405, BN1059_RS08390, BN1059_RS08395, BN1059_RS08400, BN1059_RS01400, BN1059_RS11870, BN1059_RS11860, BN1059_RS11865, BN1059_RS14700, BN1059_RS11900, BN1059_RS09100, BN1059_RS02425, BN1059_RS02435, BN1059_RS00260, BN1059_RS03710

Subsystem: Transport, extracellular